Siroheme biosynthesis in Heyndrickxia ginsengihumi

Class: Porphyrin-containing compound metabolism. Proteins placed by automatic annotation (unreviewed entries).

Sub-pathway: sirohydrochlorin from precorrin-2
Step 1 of 1: precorrin-2 dehydrogenase (EC 1.3.1.76). Genes: G4D61_03390 (A0A0A6Y2U9)
  precorrin-2 + NAD(+) = sirohydrochlorin + NADH + 2 H(+) [RHEA:15613]
